Isoleucine, leucine, valine biosynthesis in archaeon GW2011 AR10

Genome GCA_000830275.1 (Other_Archaea); 3 of 11 orthologous groups present.

- IlvB, Acetolactate synthase large subunit (COG0028; EC 2.2.1.6): QT03_C0001G0662 (AJF60158.1, 540 aa)
- IlvE, Branched-chain amino acid aminotransferase (COG0115; EC 2.6.1.42): QT03_C0001G0400 (AJF59901.1, 320 aa)
- AspB, Alanine aminotransferase (COG0436; EC 2.6.1.2): QT03_C0001G0268 (AJF59769.1, 389 aa)
Not found in this genome: IlvA (COG1171), IlvH (COG0440), IlvC (COG0059), IlvD (COG0129), LeuA (COG0119), LeuC (COG0065), LeuD (COG0066), TyrB (COG1448)
